MapMan bin: Cell cycle organisation > DNA replication > elongation > single-stranded-DNA binding RPA complex > component RPA2
Species: Sequoiadendron giganteum
Database: MapMan bin assignment (PLAZA 5.0)
Identifier: 13.2.3.5.2
Parent bin: Cell cycle organisation > DNA replication > elongation > single-stranded-DNA binding RPA complex

Genes assigned to this bin (3):
- SEGI_02581
- SEGI_13177
- SEGI_40064
